Organism: Loxia leucoptera. Proteins placed by automatic annotation (unreviewed entries).

Member: protein xylosyltransferase (EC 2.4.2.26). Genes: Xylt1 (LOXLEU_R01837, A0A7K9GNH6), Xylt2 (LOXLEU_R08239, A0A7K9H0F8)
  L-seryl-[protein] + UDP-alpha-D-xylose = 3-O-(beta-D-xylosyl)-L-seryl-[protein] + UDP + H(+) [RHEA:50192]

Pathway: chondroitin sulfate biosynthesis (glycan metabolism) in Loxia leucoptera.
